Prephenate biosynthesis in Mycobacterium aquaticum

Class: Metabolic intermediate biosynthesis. Proteins placed by automatic annotation (unreviewed entries).

Sub-pathway: prephenate from chorismate
Step 1 of 1: chorismate mutase (EC 5.4.99.5). Genes: BST13_13275 (A0A1X0B0Z7)
  chorismate = prephenate [RHEA:13897]
